# RNA biosynthesis > DNA-dependent RNA polymerase (Pol) complexes > Pol I-V shared regulatory components

Organism: Chlamydomonas reinhardtii
Source: MapMan bin assignment (PLAZA 5.0)

RNA biosynthesis > DNA-dependent RNA polymerase (Pol) complexes > Pol I-V shared regulatory components > subunit 3 (1):
CHLRE_10g419750v5

RNA biosynthesis > DNA-dependent RNA polymerase (Pol) complexes > Pol I-V shared regulatory components > subunit 12 (1):
CHLRE_07g342352v5

RNA biosynthesis > DNA-dependent RNA polymerase (Pol) complexes > Pol I-V shared regulatory components > subunit 4 (1):
- CHLRE_07g313185v5 (uncharacterized protein)

RNA biosynthesis > DNA-dependent RNA polymerase (Pol) complexes > Pol I-V shared regulatory components > subunit 5 (1):
- CHLRE_09g403219v5 (uncharacterized protein)

RNA biosynthesis > DNA-dependent RNA polymerase (Pol) complexes > Pol I-V shared regulatory components > subunit 6 (1):
CHLRE_01g002200v5

RNA biosynthesis > DNA-dependent RNA polymerase (Pol) complexes > Pol I-V shared regulatory components > subunit 7 (1):
- CHLRE_16g667750v5 (uncharacterized protein)

RNA biosynthesis > DNA-dependent RNA polymerase (Pol) complexes > Pol I-V shared regulatory components > subunit 8 (1):
- CHLRE_02g102800v5 (uncharacterized protein)

RNA biosynthesis > DNA-dependent RNA polymerase (Pol) complexes > Pol I-V shared regulatory components > subunit 9 (1):
- CHLRE_12g505750v5 (uncharacterized protein)

RNA biosynthesis > DNA-dependent RNA polymerase (Pol) complexes > Pol I-V shared regulatory components > subunit 10 (1):
CHLRE_13g571650v5

RNA biosynthesis > DNA-dependent RNA polymerase (Pol) complexes > Pol I-V shared regulatory components > subunit 11 (2):
CHLRE_12g484100v5 CHLRE_13g565550v5

Identifier: 15.1.6
Parent bin: RNA biosynthesis > DNA-dependent RNA polymerase (Pol) complexes
Child terms with annotated genes: RNA biosynthesis > DNA-dependent RNA polymerase (Pol) complexes > Pol I-V shared regulatory components > subunit 3 (1); RNA biosynthesis > DNA-dependent RNA polymerase (Pol) complexes > Pol I-V shared regulatory components > subunit 12 (1); RNA biosynthesis > DNA-dependent RNA polymerase (Pol) complexes > Pol I-V shared regulatory components > subunit 4 (1); RNA biosynthesis > DNA-dependent RNA polymerase (Pol) complexes > Pol I-V shared regulatory components > subunit 5 (1); RNA biosynthesis > DNA-dependent RNA polymerase (Pol) complexes > Pol I-V shared regulatory components > subunit 6 (1); RNA biosynthesis > DNA-dependent RNA polymerase (Pol) complexes > Pol I-V shared regulatory components > subunit 7 (1); RNA biosynthesis > DNA-dependent RNA polymerase (Pol) complexes > Pol I-V shared regulatory components > subunit 8 (1); RNA biosynthesis > DNA-dependent RNA polymerase (Pol) complexes > Pol I-V shared regulatory components > subunit 9 (1); RNA biosynthesis > DNA-dependent RNA polymerase (Pol) complexes > Pol I-V shared regulatory components > subunit 10 (1); RNA biosynthesis > DNA-dependent RNA polymerase (Pol) complexes > Pol I-V shared regulatory components > subunit 11 (2)
